Bostr.7903s0106 targets
Boechera stricta, PlantRegMap

Method: promoter motif matches that lie in conserved elements or pass the FunTFBS conservation filter

Targets with a functional binding site (FunTFBS) (9):
Bostr.2983s0142, Bostr.14419s0025, Bostr.3640s0170, Bostr.15697s0008, Bostr.7867s1136, Bostr.19424s0708, Bostr.13129s0509, Bostr.13671s0027, Bostr.7305s0071

Targets with a motif in a conserved element (153):
Bostr.0556s0080, Bostr.0556s0117, Bostr.0556s0382, Bostr.0556s0630, Bostr.0568s0400, Bostr.0568s0525, Bostr.0597s0164, Bostr.0597s0186, Bostr.10040s0235, Bostr.10064s0005, Bostr.10064s0038, Bostr.10273s0150, Bostr.10273s0151, Bostr.10273s0214, Bostr.10273s0256, Bostr.10273s0308, Bostr.1040s0051, Bostr.11793s0071, Bostr.11793s0128, Bostr.12645s0041, Bostr.12659s0035, Bostr.12659s0412, Bostr.13129s0239, Bostr.13129s0317, Bostr.13129s0390,
Bostr.13129s0426, Bostr.13129s0497, Bostr.13129s0498, Bostr.13158s0171, Bostr.13175s0033, Bostr.13175s0034, Bostr.13671s0106, Bostr.13671s0160, Bostr.15697s0038, Bostr.15774s0217, Bostr.15774s0353, Bostr.17016s0011, Bostr.18351s0011, Bostr.18351s0061, Bostr.18351s0245, Bostr.18351s0311, Bostr.18351s0377, Bostr.18473s0222, Bostr.19046s0098, Bostr.19424s0034, Bostr.19424s0439, Bostr.19424s0540, Bostr.19424s0599, Bostr.19424s0692, Bostr.19424s1007,
Bostr.20129s0066, Bostr.20129s0067, Bostr.20129s0519, Bostr.20129s0522, Bostr.22157s0124, Bostr.22252s0067, Bostr.22252s0095, Bostr.23794s0245, Bostr.23794s0405, Bostr.23794s0544, Bostr.23794s0805, Bostr.23794s0844, Bostr.2392s0065, Bostr.23997s0021, Bostr.24340s0008, Bostr.24513s0033, Bostr.24513s0034, Bostr.25219s0305, Bostr.25219s0558, Bostr.25463s0304, Bostr.25463s0312, Bostr.25494s0043, Bostr.25542s0064, Bostr.25542s0174, Bostr.25542s0177,
Bostr.2590s0002, Bostr.25993s0077, Bostr.25993s0485, Bostr.2618s0046, Bostr.26326s0002, Bostr.26326s0066, Bostr.26527s0005, Bostr.26527s0087, Bostr.26527s0201, Bostr.26527s0290, Bostr.26527s0324, Bostr.26675s0059, Bostr.26675s0060, Bostr.26675s0089, Bostr.26675s0169, Bostr.26675s0434, Bostr.26833s0380, Bostr.26833s0420, Bostr.26833s0427, Bostr.26833s0428, Bostr.26833s0514, Bostr.26833s0521, Bostr.27895s0019, Bostr.28625s0134, Bostr.28625s0168,
Bostr.2902s0091, Bostr.2902s0247, Bostr.2902s0286, Bostr.2902s0287, Bostr.2902s0394, Bostr.29044s0028, Bostr.29044s0054, Bostr.29827s0085, Bostr.29827s0208, Bostr.2983s0022, Bostr.2983s0184, Bostr.2983s0198, Bostr.30275s0020, Bostr.30275s0068, Bostr.30275s0092, Bostr.30275s0106, Bostr.30275s0123, Bostr.30275s0152, Bostr.30275s0192, Bostr.30275s0248, Bostr.30275s0297, Bostr.30275s0457, Bostr.3148s0042, Bostr.3148s0242, Bostr.3359s0037,
Bostr.3640s0161, Bostr.3640s0162, Bostr.5022s0001, Bostr.5763s0013, Bostr.6864s0094, Bostr.6864s0155, Bostr.6864s0163, Bostr.6864s0210, Bostr.7128s0276, Bostr.7128s0506, Bostr.7128s0527, Bostr.7128s0569, Bostr.7200s0032, Bostr.7200s0097, Bostr.7365s0015, Bostr.7867s0224, Bostr.7867s0294, Bostr.7867s0626, Bostr.7867s0718, Bostr.7867s0723, Bostr.7867s0800, Bostr.7867s0859, Bostr.7867s0964, Bostr.7867s1363, Bostr.7867s1438,
Bostr.9345s0068, Bostr.9638s0088, Bostr.9638s0117
